One subsystem of EMBL GEMs Bathymodiolus platifrons methanotrophic gill symbiont HPD1508 B01 01, a genome-scale metabolic model of Bathymodiolus platifrons methanotrophic gill symbiont HPD1508 B01 01: 10 reactions and 13 genes.
The model file names no subsystems; reactions are grouped by the subsystem or pathway that their identifiers have in BiGG, VMH, KEGG or MetaCyc, so a group may be only a fragment of its pathway.

reaction | equation | compartment | EC | gene rule | PMID
Phosphoribosylpyrophosphate synthetase | ATP + Alpha-D-Ribose 5-phosphate ⇌ AMP + H+ + 5-Phospho-alpha-D-ribose 1-diphosphate | cytosol | 2.7.6.1 | WP_087868420.1 | -
ATP phosphoribosyltransferase | ATP + 5-Phospho-alpha-D-ribose 1-diphosphate → Diphosphate + 1-(5-Phosphoribosyl)-ATP | cytosol | 2.4.2.17 | WP_087868585.1 | -
Phosphoribosyl-ATP pyrophosphatase | H2O + 1-(5-Phosphoribosyl)-ATP → H+ + Diphosphate + 1-(5-Phosphoribosyl)-AMP | cytosol | 3.6.1.31 | WP_087868285.1 | -
Phosphoribosyl-AMP cyclohydrolase | H2O + 1-(5-Phosphoribosyl)-AMP → 1-(5-Phosphoribosyl)-5-[(5-phosphoribosylamino)methylideneamino]imidazole-4-carboxamide | cytosol | 3.5.4.19 | WP_087868284.1 | -
1-(5-phosphoribosyl)-5-[(5-phosphoribosylamino)methylideneamino)imidazole-4-carboxamide isomerase | 1-(5-Phosphoribosyl)-5-[(5-phosphoribosylamino)methylideneamino]imidazole-4-carboxamide ⇌ 5-[(5-phospho-1-deoxyribulos-1-ylamino)methylideneamino]-1-(5-phosphoribosyl)imidazole-4-carboxamide | cytosol | 5.3.1.16 | WP_087868163.1 or WP_087868282.1 | -
Imidazole-glycerol-3-phosphate synthase | L-Glutamine + 5-[(5-phospho-1-deoxyribulos-1-ylamino)methylideneamino]-1-(5-phosphoribosyl)imidazole-4-carboxamide → 5-Amino-1-(5-Phospho-D-ribosyl)imidazole-4-carboxamide + D-erythro-1-(Imidazol-4-yl)glycerol 3-phosphate + L-Glutamate + H+ | cytosol | 4.1.3.- | WP_087868281.1 and WP_087868283.1 | -
Imidazoleglycerol-phosphate dehydratase | D-erythro-1-(Imidazol-4-yl)glycerol 3-phosphate → H2O + 3-(Imidazol-4-yl)-2-oxopropyl phosphate | cytosol | 4.2.1.19 | WP_087868280.1 | -
Histidinol-phosphate transaminase | L-Glutamate + 3-(Imidazol-4-yl)-2-oxopropyl phosphate → 2-Oxoglutarate + L-Histidinol phosphate | cytosol | 2.6.1.9 | WP_087868589.1 | -
Histidinol-phosphatase | H2O + L-Histidinol phosphate → L-Histidinol + Phosphate | cytosol | 3.1.3.15 | WP_087869085.1 or WP_087870583.1 | -
Histidinol dehydrogenase | H2O + L-Histidinol + 2 NAD+ → 3 H+ + L-Histidine + 2 NADH | cytosol | 1.1.1.23 | WP_087868586.1 | -

Subsystem: Histidine metabolism